L-kynurenine degradation in Pontibacter lucknowensis

Class: Amino-acid degradation. Proteins placed by automatic annotation (unreviewed entries).

Sub-pathway: L-alanine and anthranilate from L-kynurenine
Step 1 of 1: kynureninase (EC 3.7.1.3). Genes: kynU (SAMN05421545_0856, A0A1N6UFT9)
  L-kynurenine + H2O = anthranilate + L-alanine + H(+) [RHEA:16813]
  3-hydroxy-L-kynurenine + H2O = 3-hydroxyanthranilate + L-alanine + H(+) [RHEA:25143]
